One subsystem of EMBL GEMs Actinokineospora inagensis DSM 44258, a genome-scale metabolic model of Actinokineospora inagensis DSM 44258: 6 reactions and 3 genes.
The model file names no subsystems; reactions are grouped by the subsystem or pathway that their identifiers have in BiGG, VMH, KEGG or MetaCyc, so a group may be only a fragment of its pathway.

1. Lysine oxygenase, EC 1.13.12.2
   L-Lysine + O2 => CO2 + H+ + H2O + 5-Aminopentanamide  (cytosol)

2. APENTAMAH, EC 3.5.1.30
   H2O + 5-Aminopentanamide => 5-Aminopentanoate + Ammonia  (cytosol)

3. 5-aminopentanoate:2-oxoglutarate aminotransferase, EC 2.6.1.48
   2-Oxoglutarate + 5-Aminopentanoate <=> L-Glutamate + 5-Oxopentanoate  (cytosol)

4. Glutarate-semialdehyde:NAD+ oxidoreductase, EC 1.2.1.20
   H2O + Nicotinamide adenine dinucleotide + 5-Oxopentanoate => 2 H+ + Nicotinamide adenine dinucleotide - reduced + Glutarate  (cytosol)
   Genes: WP_018683440.1 or WP_026421595.1

5. Glutaryl-CoA synthetase, EC 6.2.1.6
   ATP + Coenzyme A + Glutarate => ADP + Phosphate + Glutaryl-CoA  (cytosol)

6. Glutaryl-CoA dehydrogenase (citosol), EC 1.3.99.7
   Flavin adenine dinucleotide oxidized + H+ + Glutaryl-CoA => Crotonoyl-CoA + CO2 + Flavin adenine dinucleotide reduced  (cytosol)
   Genes: WP_035303796.1

Subsystem: Lysine metabolism